AMP biosynthesis via de novo pathway in Tannerella forsythia 92A2

Class: Purine metabolism. Proteins placed by automatic annotation (unreviewed entries).

Sub-pathway: AMP from IMP
Step 1 of 2: adenylosuccinate synthase (EC 6.3.4.4). Genes: purA (BFO_1526, G8ULJ8)
  IMP + L-aspartate + GTP = N(6)-(1,2-dicarboxyethyl)-AMP + GDP + phosphate + 2 H(+) [RHEA:15753]
Step 2 of 2: adenylosuccinate lyase (EC 4.3.2.2). Genes: purB (BFO_0120, G8UHN5)
  (2S)-2-[5-amino-1-(5-phospho-beta-D-ribosyl)imidazole-4-carboxamido]succinate = 5-amino-1-(5-phospho-beta-D-ribosyl)imidazole-4-carboxamide + fumarate [RHEA:23920]
  N(6)-(1,2-dicarboxyethyl)-AMP = fumarate + AMP [RHEA:16853]
